1-deoxy-D-xylulose 5-phosphate biosynthesis in Glutamicibacter soli

Class: Metabolic intermediate biosynthesis. Proteins placed by automatic annotation (unreviewed entries).

Sub-pathway: 1-deoxy-D-xylulose 5-phosphate from D-glyceraldehyde 3-phosphate and pyruvate
Step 1 of 1: 1-deoxy-D-xylulose-5-phosphate synthase (EC 2.2.1.7). Genes: dxs (C1H84_02315, A0A365YP09)
  D-glyceraldehyde 3-phosphate + pyruvate + H(+) = 1-deoxy-D-xylulose 5-phosphate + CO2 [RHEA:12605]
